Organism: Channa argus. Proteins placed by automatic annotation (unreviewed entries).

Other members. Genes: EXN66_Car002289 (A0A6G1P8P5), EXN66_Car002605 (A0A6G1P9Q5), EXN66_Car013375 (A0A6G1Q580)

Pathway: glycogen metabolism (glycan biosynthesis) in Channa argus.
